# Lipid metabolism > lipid degradation > fatty acid degradation > core beta-oxidation

Organism: Oryza sativa Kitaake
Source: MapMan bin assignment (PLAZA 5.0)

Lipid metabolism > lipid degradation > fatty acid degradation > core beta-oxidation > acyl CoA oxidase (ACX) (6):
OsKitaake06g147300, OsKitaake11g192200, OsKitaake01g041900, OsKitaake06g146600, OsKitaake06g149500, OsKitaake05g048500

Lipid metabolism > lipid degradation > fatty acid degradation > core beta-oxidation > multifunctional enzyme (MFP) (4):
OsKitaake01g162100, OsKitaake02g121500, OsKitaake05g042100, OsKitaake05g133000

Lipid metabolism > lipid degradation > fatty acid degradation > core beta-oxidation > 3-ketoacyl-CoA thiolase (KAT) (2):
OsKitaake02g384100, OsKitaake10g119900

Identifier: 5.7.3.2
Parent bin: Lipid metabolism > lipid degradation > fatty acid degradation
Child terms with annotated genes: Lipid metabolism > lipid degradation > fatty acid degradation > core beta-oxidation > acyl CoA oxidase (ACX) (6); Lipid metabolism > lipid degradation > fatty acid degradation > core beta-oxidation > multifunctional enzyme (MFP) (4); Lipid metabolism > lipid degradation > fatty acid degradation > core beta-oxidation > 3-ketoacyl-CoA thiolase (KAT) (2)
